Mycobactin biosynthesis in Lentzea albida

Class: Siderophore biosynthesis. Proteins placed by automatic annotation (unreviewed entries).

Other members. Genes: SAMN04488000_125124 (A0A1H9WY99)
